D-tagatose 6-phosphate degradation in Salimicrobium flavidum

Class: Carbohydrate metabolism. Proteins placed by automatic annotation (unreviewed entries).

Sub-pathway: D-glyceraldehyde 3-phosphate and glycerone phosphate from D-tagatose 6-phosphate
Step 1 of 2: tagatose-6-phosphate kinase (EC 2.7.1.144). Genes: SAMN05421687_103224 (A0A1N7J294)
  D-tagatofuranose 6-phosphate + ATP = D-tagatofuranose 1,6-bisphosphate + ADP + H(+) [RHEA:12420]
